Pathway: Tryptophan metabolism - Entomomonas moraniae
KEGG pathway emo00380
Organism: Entomomonas moraniae (Prokaryotes > Bacteria > other Gammaproteobacteria > Entomomonas)
Derived from the reference map by orthology, which does not show that the pathway is active here.
Class: Metabolism > Amino acid metabolism

Reactions
- 3-Hydroxyanthranilate => Cinnavalininate. 2 3-Hydroxyanthranilate + 4 Oxygen <=> Cinnavalininate + 2 Superoxide + 2 Hydrogen peroxide + 2 H+ (R02670, EC 1.11.1.6). Catalysed by catalase: DM558_05315.
- Indole-3-acetaldehyde => Indole-3-acetate. Indole-3-acetaldehyde + NAD+ + H2O <=> Indole-3-acetate + NADH + H+ (R02678, EC 1.2.1.3). Catalysed by aldehyde dehydrogenase (NAD+): DM558_12915.
- 3-Hydroxykynurenamine => 4,8-Dihydroxyquinoline. 3-Hydroxykynurenamine + Oxygen <=> 4,8-Dihydroxyquinoline + Ammonia + Hydrogen peroxide (R04907, EC 1.4.3.4). Catalysed by monoamine oxidase: DM558_09845.
- 2-Oxoadipate => Glutaryl-CoA. 2-Oxoadipate + CoA + NAD+ <=> Glutaryl-CoA + CO2 + NADH + H+ (R01933, EC 1.2.1.-). Catalysed by dihydrolipoyl dehydrogenase: lpdA (DM558_08295); 2-oxoglutarate dehydrogenase E2 component (dihydrolipoamide succinyltransferase): DM558_08300.
- Acetoacetyl-CoA => Acetyl-CoA. 2 Acetyl-CoA <=> CoA + Acetoacetyl-CoA (R00238, EC 2.3.1.9). Catalysed by acetyl-CoA C-acetyltransferase: DM558_00840.
- 5-Hydroxykynurenamine => 4,6-Dihydroxyquinoline. 5-Hydroxykynurenamine + H2O + Oxygen <=> 4,6-Dihydroxyquinoline + Ammonia + Hydrogen peroxide + H2O (R04908, EC 1.4.3.4). Catalysed by monoamine oxidase: DM558_09845.
- Serotonin => 5-Hydroxyindoleacetaldehyde. Serotonin + H2O + Oxygen <=> 5-Hydroxyindoleacetaldehyde + Ammonia + Hydrogen peroxide (R02908, EC 1.4.3.4). Catalysed by monoamine oxidase: DM558_09845.
- 5-Hydroxyindoleacetaldehyde => 5-Hydroxyindoleacetate. 5-Hydroxyindoleacetaldehyde + NAD+ + H2O <=> 5-Hydroxyindoleacetate + H+ + NADH (R04903, EC 1.2.1.3). Catalysed by aldehyde dehydrogenase (NAD+): DM558_12915.
- Tryptamine => Indole-3-acetaldehyde. Tryptamine + H2O + Oxygen <=> Indole-3-acetaldehyde + Ammonia + Hydrogen peroxide (R02173, EC 1.4.3.4). Catalysed by monoamine oxidase: DM558_09845.
